Organism: Macaca mulatta

Ligands in cell-cell communication lists:
1. KITLG: listed by ConnectomeDB2025; inferred from the human pair; PMID 1698556, 1375232, 7680037

Receptor: KIT